Integrin signaling - Pyrus x bretschneideri (Chinese white pear)
KEGG pathway pxb04518
Organism: Pyrus x bretschneideri (Chinese white pear) (Eukaryotes > Plants > Eudicots > Rose family)
Projected from a reference pathway through KEGG orthologs, so not all of it need apply to this organism.

Interactions and regulation (reference wiring, genes placed by orthology):
  Key: -> activation, -| inhibition, => induced expression, =| repressed expression, --- binding, -+- dissociation, ..> indirect effect, -/- lost interaction, ... state change.
  103933348 [ILK] -| 103945005 [GSK3B]/103946372 [GSK3B] (phosphorylation)

Genes:
  103945005: shaggy-related protein kinase kappa-like [K03083; EC 2.7.11.26]
  103946372: shaggy-related protein kinase kappa [K03083; EC 2.7.11.26]
  103927545: rac-like GTP-binding protein RAC1 [K04392]
  103929410: rac-like GTP-binding protein ARAC7 [K04392]
  103943861: rac-like GTP-binding protein ARAC7 [K04392]
  103946643: rac-like GTP-binding protein 5 [K04392]
  103953460: rac-like GTP-binding protein ARAC1 [K04392]
  103964219: rac-like GTP-binding protein RAC2 [K04392]
  103965603: rac-like GTP-binding protein ARAC3 [K04392]
  103965619: rac-like GTP-binding protein ARAC3 [K04392]
  103967770: rac-like GTP-binding protein ARAC1 [K04392]
  103933348: serine/threonine-protein kinase CTR1-like [K06272; EC 2.7.11.1]
  103928072: serine/threonine-protein kinase TOR isoform X1 [K07203; EC 2.7.11.1]
